Organism: Carpinus fangiana
Source: MapMan bin assignment (PLAZA 5.0)

Genes assigned to this bin (1):
- Cfa002328

MapMan bin: Cell cycle organisation > cell cycle control > regulation > regulatory factor (FBL17)
Identifier: 13.1.2.5
Parent bin: Cell cycle organisation > cell cycle control > regulation
